Pathway: Carbon fixation pathways in prokaryotes - Parachlamydia acanthamoebae
KEGG pathway puv00720
Organism: Parachlamydia acanthamoebae (Prokaryotes > Bacteria > Chlamydiota > Parachlamydia)
Genes are placed on KEGG's reference pathway by orthology. The organism may not use every step.
Class: Metabolism > Energy metabolism

Phosphate acetyltransferase-acetate kinase pathway, acetyl-CoA => acetate (module M00579, complete in this genome):
(1) Acetyl-CoA <=> Acetyl phosphate. Acetyl-CoA + Orthophosphate <=> CoA + Acetyl phosphate (R00230, EC 2.3.1.8). Catalysed by phosphate acetyltransferase: PUV_12650.
(2) Acetyl phosphate <=> Acetate. ATP + Acetate <=> ADP + Acetyl phosphate (R00315, EC 2.7.2.1). Catalysed by acetate kinase: ackA (PUV_20340).

Reductive citrate cycle (Arnon-Buchanan cycle) (module M00173, partly present):
(1) Acetyl-CoA => Pyruvate. Reaction R01196 or R10866. No gene is listed for this step.
(2) Pyruvate => Phosphoenolpyruvate. ATP + Pyruvate + H2O <=> AMP + Phosphoenolpyruvate + Orthophosphate (R00199, EC 2.7.9.2). Catalysed by pyruvate, water dikinase: PUV_12190. Alternatively: ATP + Pyruvate + Orthophosphate <=> AMP + Phosphoenolpyruvate + Diphosphate (R00206, EC 2.7.9.1). Catalysed by pyruvate, orthophosphate dikinase: ppdK (PUV_06580).
(3) Phosphoenolpyruvate => Oxaloacetate. Reaction R00345. No gene is listed for this step.
(4) Oxaloacetate => (S)-Malate. (S)-Malate + NAD+ <=> Oxaloacetate + NADH + H+ (R00342, EC 1.1.1.37). Catalysed by malate dehydrogenase: mdh (PUV_14460).
(5) (S)-Malate <=> Fumarate. (S)-Malate <=> Fumarate + H2O (R01082, EC 4.2.1.2). Catalysed by fumarate hydratase, class II: fumC (PUV_11260).
(6) Fumarate <=> Succinate. Quinone + Succinate <=> Hydroquinone + Fumarate (R02164, EC 1.3.5.1). Catalysed by succinate dehydrogenase flavoprotein subunit: sdhA (PUV_00540); succinate dehydrogenase iron-sulfur subunit: sdhB (PUV_00550); succinate dehydrogenase cytochrome b subunit: PUV_00530.
(7) Succinate => Succinyl-CoA. ATP + Succinate + CoA <=> ADP + Orthophosphate + Succinyl-CoA (R00405, EC 6.2.1.5). Catalysed by succinyl-CoA synthetase alpha subunit: sucD (PUV_24830); succinyl-CoA synthetase beta subunit: sucC (PUV_24840).
(8) Succinyl-CoA => 2-Oxoglutarate. Reaction R01197. No gene is listed for this step.
(9) 2-Oxoglutarate => Isocitrate. Isocitrate + NADP+ <=> 2-Oxoglutarate + CO2 + NADPH + H+ (R00267, EC 1.1.1.42). Catalysed by isocitrate dehydrogenase: icd (PUV_01140).
(10) Isocitrate => cis-Aconitate. Isocitrate <=> cis-Aconitate + H2O (R01900, EC 4.2.1.3). Catalysed by aconitate hydratase: acn (PUV_01700).
(11) cis-Aconitate => Citrate. Citrate <=> cis-Aconitate + H2O (R01325, EC 4.2.1.3). Catalysed by aconitate hydratase: acn.
(12) Citrate => (3S)-Citryl-CoA. Reaction R01322. No gene is listed for this step.
(13) (3S)-Citryl-CoA => Oxaloacetate + Acetyl-CoA. Reaction R00354. No gene is listed for this step.

Further reactions:
Acetyl-CoA => Malonyl-CoA. ATP + Acetyl-CoA + HCO3- <=> ADP + Orthophosphate + Malonyl-CoA (R00742, EC 6.4.1.2). Catalysed by acetyl-CoA carboxylase, biotin carboxylase subunit: accC1 (PUV_19450); acetyl-CoA carboxylase carboxyl transferase subunit alpha: accA (PUV_13210); acetyl-CoA carboxylase carboxyl transferase subunit beta: accD (PUV_04790); acetyl-CoA carboxylase biotin carboxyl carrier protein: accB (PUV_19460).
Acetoacetyl-CoA => Acetyl-CoA. 2 Acetyl-CoA <=> CoA + Acetoacetyl-CoA (R00238, EC 2.3.1.9). Catalysed by acetyl-CoA C-acetyltransferase: PUV_22440.
10-Formyltetrahydrofolate => 5,10-Methenyltetrahydrofolate. 5,10-Methenyltetrahydrofolate + H2O <=> 10-Formyltetrahydrofolate + H+ (R01655, EC 3.5.4.9). Catalysed by methylenetetrahydrofolate dehydrogenase (NADP+) / methenyltetrahydrofolate cyclohydrolase: folD (PUV_09030).
5,10-Methenyltetrahydrofolate => 5,10-Methylenetetrahydrofolate. 5,10-Methylenetetrahydrofolate + NADP+ <=> 5,10-Methenyltetrahydrofolate + NADPH (R01220, EC 1.5.1.5). Catalysed by methylenetetrahydrofolate dehydrogenase (NADP+) / methenyltetrahydrofolate cyclohydrolase: folD.
Acetate => Acetyl-CoA. ATP + Acetate + CoA <=> AMP + Diphosphate + Acetyl-CoA (R00235, EC 6.2.1.1). Catalysed by acetyl-CoA synthetase: acsA (PUV_14580).

Modules complete in this genome:
Phosphate acetyltransferase-acetate kinase pathway, acetyl-CoA => acetate (M00579)
